Organism: Galliscardovia ingluviei. Proteins placed by automatic annotation (unreviewed entries).

Sub-pathway: N(2)-acetyl-L-ornithine from L-glutamate
Step 1 of 4: amino-acid N-acetyltransferase (EC 2.3.1.1); glutamate N-acetyltransferase (EC 2.3.1.35). Genes: argJ (GCM10007377_07690, A0A8J3AHA0)
  L-glutamate + acetyl-CoA = N-acetyl-L-glutamate + CoA + H(+) [RHEA:24292]
  N(2)-acetyl-L-ornithine + L-glutamate = N-acetyl-L-glutamate + L-ornithine [RHEA:15349]
Step 2 of 4: acetylglutamate kinase (EC 2.7.2.8). Genes: argB (GCM10007377_07680, A0A8J3AG48)
  N-acetyl-L-glutamate + ATP = N-acetyl-L-glutamyl 5-phosphate + ADP [RHEA:14629]
Step 3 of 4: N-acetyl-gamma-glutamyl-phosphate reductase (EC 1.2.1.38). Genes: argC (GCM10007377_07700, A0A8J3EYW8)
  N-acetyl-L-glutamate 5-semialdehyde + phosphate + NADP(+) = N-acetyl-L-glutamyl 5-phosphate + NADPH + H(+) [RHEA:21588]
Step 4 of 4: acetylornithine transaminase (EC 2.6.1.11). Genes: argD (GCM10007377_07670, A0A8J3AH84)
  N(2)-acetyl-L-ornithine + 2-oxoglutarate = N-acetyl-L-glutamate 5-semialdehyde + L-glutamate [RHEA:18049]

Sub-pathway: carbamoyl phosphate from bicarbonate
Step 1 of 1: carbamoyl-phosphate synthase (glutamine-hydrolyzing) (EC 6.3.5.5). Genes: carA (GCM10007377_01350, A0A8J3F0Q9)
  hydrogencarbonate + L-glutamine + 2 ATP + H2O = carbamoyl phosphate + L-glutamate + 2 ADP + phosphate + 2 H(+) [RHEA:18633]
  L-glutamine + H2O = L-glutamate + NH4(+) [RHEA:15889]
Step 1 of 1: carbamoyl-phosphate synthase (glutamine-hydrolyzing) (EC 6.3.5.5); carbamoyl-phosphate synthase (ammonia) (EC 6.3.4.16). Genes: carB (GCM10007377_01360, A0A8J3AFV9)
  hydrogencarbonate + L-glutamine + 2 ATP + H2O = carbamoyl phosphate + L-glutamate + 2 ADP + phosphate + 2 H(+) [RHEA:18633]
  hydrogencarbonate + NH4(+) + 2 ATP = carbamoyl phosphate + 2 ADP + phosphate + 2 H(+) [RHEA:18029]

Sub-pathway: L-arginine from L-ornithine and carbamoyl phosphate
Step 2 of 3: argininosuccinate synthase (EC 6.3.4.5). Genes: argG (GCM10007377_07640, A0A8J3EYD5)
  L-citrulline + L-aspartate + ATP = 2-(N(omega)-L-arginino)succinate + AMP + diphosphate + H(+) [RHEA:10932]
Step 3 of 3: argininosuccinate lyase (EC 4.3.2.1). Genes: argH (GCM10007377_07630, A0A8J3AMZ8)
  2-(N(omega)-L-arginino)succinate = fumarate + L-arginine [RHEA:24020]

Not placed at a step:
Other members. Genes: argR (GCM10007377_07650, A0A8J3F1V9)

Pathway: L-arginine biosynthesis (amino-acid biosynthesis) in Galliscardovia ingluviei.
